Clusters of the STRING functional association network
Organism: Lacticaseibacillus rhamnosus

Sulfur amino acid metabolic process: metK, AQG73840.1, AQG73841.1, AQG73844.1, AQG73862.1, metE, AQG73997.1
Threonine metabolic process, and Isoleucine metabolic process: AQG72488.1, thrB, AQG72596.1, AQG72597.1, AQG72598.1
Putative C-S lyase, and Cysteine metabolic process: AQG71475.1, AQG72980.1, AQG72981.1, AQG72982.1, AQG73766.1
Lysine biosynthesis, and Succinyl-diaminopimelate desuccinylase activity: AQG71769.1, AQG74134.1, dapB, dapA, AWJ15_10865, dapH, lysA, AQG73446.1, dapF, asd, AQG74061.1
Lysine biosynthesis: dapB, dapA, lysA, AQG73446.1, dapF, asd
Glutamine family amino acid biosynthetic process, and Alanine, aspartate and glutamate metabolism: AQG71808.1, AQG71809.1, glnA_2, glnR, argR-2, AQG72617.1, ansB, proA, proB, AQG72926.1, AQG72927.1, AQG73190.1, AQG73229.1, argG, argH, AQG73335.1, AQG73336.1, AQG73596.1, AQG73873.1
Mixed, incl. Nitrogen metabolism, and Carbapenem biosynthesis: glnA_2, glnR, AQG72617.1, ansB, proA, proB, AQG72926.1, AQG72927.1, AQG73335.1, AQG73336.1, AQG73596.1, AQG73873.1
Oxidoreductase activity, acting on the CH-NH2 group of donors, and Aminotransferase class I and II: AQG72926.1, AQG72927.1, AQG73335.1, AQG73336.1, AQG73873.1
rRNA-binding: rplR, rplF, rplE, rplP, rplB, rpsR
Arginine metabolic process: AQG71808.1, AQG71809.1, argR-2, AQG73190.1, argG, argH
Histidine biosynthesis, and Tryptophan biosynthesis: hisC, hisE, AQG71998.1, hisF, hisA, hisH, hisB, hisD, hisG, hisZ, hisC-2, AQG72586.1, trpA, trpB, trpF, trpC, trpD
Histidine biosynthesis: hisC, hisE, AQG71998.1, hisF, hisA, hisH, hisB, hisD, hisG, hisZ, hisC-2
Histidine biosynthesis: AQG71998.1, hisF, hisA, hisH, hisD, hisG
Tryptophan biosynthesis: trpA, trpB, trpF, trpC, trpD
Mixed, incl. Aminopeptidase, and Creatinase, N-terminal: AQG71642.1, AQG72032.1, pepX, proC, AQG72441.1, AQG72753.1, pepC, AQG74168.1, AQG73674.1, AQG73675.1, AQG73679.1, AQG73681.1, AQG73829.1, AQG73981.1, AQG73985.1, AQG74036.1, AQG74041.1
Aminopeptidase, and Peptidase M13: AQG72032.1, pepX, proC, AQG72441.1, AQG72753.1, pepC, AQG74168.1, AQG73681.1, AQG73829.1, AQG73985.1, AQG74036.1, AQG74041.1
Peptidase S33, and Proline biosynthesis: pepX, proC, AQG72441.1, AQG74168.1, AQG73985.1
Mixed, incl. Phosphoglycerate mutase family, and Ammonia-lyase activity: AWJ15_00195, AQG71477.1, AQG71738.1, AQG71739.1, AQG71789.1, AQG71790.1, AQG71791.1, AQG72034.1, AQG72035.1, AQG72036.1, gpmA_1, AQG72518.1
Ammonia-lyase activity, and Phosphoglycerate mutase family: AQG71789.1, AQG71790.1, AQG71791.1, gpmA_1, AQG72518.1
Mixed, incl. tRNA threonylcarbamoyladenosine modification, and Bacterial nucleoid: yxjI, AQG71560.1, ung, AQG71563.1, AQG72131.1, AQG72132.1, AQG72134.1, yejC, gcp, AQG72681.1, AQG72682.1, AQG72683.1, AQG72685.1, rsmI, AQG72687.1, AQG72689.1, AQG72691.1, recR, AQG72693.1, tadA
Mixed, incl. tRNA threonylcarbamoyladenosine modification, and Bacterial nucleoid: AQG71563.1, gcp, AQG72681.1, AQG72682.1, AQG72683.1, AQG72685.1, rsmI, AQG72687.1, AQG72689.1, AQG72691.1, recR, AQG72693.1
Mixed, incl. Bacterial nucleoid, and rRNA (cytosine) methyltransferase activity: AQG72685.1, rsmI, AQG72687.1, AQG72689.1, AQG72691.1, recR, AQG72693.1
tRNA threonylcarbamoyladenosine modification, and Protein acylation: AQG71563.1, gcp, AQG72681.1, AQG72682.1, AQG72683.1
Mixed, incl. Polysaccharide biosynthetic process, and O-Antigen nucleotide sugar biosynthesis: AQG71648.1, AQG71656.1, AQG71659.1, AQG72203.1, AQG72452.1, AQG72454.1, AWJ15_05465, AQG72462.1, udp, AQG72464.1, epsC, AQG74140.1, AQG72495.1, AQG72497.1, AQG72498.1, AQG72499.1, AQG72500.1, AQG72501.1, AQG72502.1, AQG72503.1, AQG72504.1, AQG72505.1, AQG74141.1, AWJ15_05735, AQG72512.1, AQG74150.1, AQG72707.1, AQG72708.1, AQG73320.1, AQG73381.1, AQG73614.1, AQG73615.1, AQG73616.1, AQG73618.1, AQG73630.1, AQG73631.1, AQG74186.1, AQG73671.1, AQG73672.1, kdsD, AQG73878.1, AQG73905.1, AQG73946.1, AQG73947.1, AQG73948.1, AQG73990.1, AQG74035.1
Polysaccharide biosynthetic process, and O-Antigen nucleotide sugar biosynthesis: AQG71648.1, AWJ15_05465, AQG72462.1, udp, AQG72464.1, epsC, AQG74140.1, AQG72495.1, AQG72497.1, AQG72498.1, AQG72499.1, AQG72500.1, AQG72501.1, AQG72502.1, AQG72503.1, AQG72504.1, AQG72505.1, AQG74141.1, AWJ15_05735, AQG72512.1, AQG74150.1, AQG72707.1, AQG72708.1, AQG73320.1, AQG73614.1, AQG73615.1, AQG73616.1, AQG73618.1, AQG73671.1, AQG73672.1, kdsD, AQG73878.1, AQG73990.1
Polysaccharide biosynthetic process, and O-Antigen nucleotide sugar biosynthesis: AQG71648.1, AWJ15_05465, AQG72462.1, udp, AQG72464.1, epsC, AQG74140.1, AQG72495.1, AQG72497.1, AQG72498.1, AQG72499.1, AQG72500.1, AQG72501.1, AQG72502.1, AQG72503.1, AQG72504.1, AQG72505.1, AQG74141.1, AWJ15_05735, AQG72512.1, AQG73614.1, AQG73615.1, AQG73616.1, AQG73618.1, kdsD, AQG73878.1
Mixed, incl. Polyketide sugar unit biosynthesis, and dTDP-glucose 4,6-dehydratase activity: AWJ15_05465, AQG72462.1, udp, AQG72464.1, AQG72497.1, AQG72498.1, AQG72499.1, AQG72500.1, AQG72501.1, AQG72502.1, AQG72503.1, AQG72504.1, AQG72505.1, AQG74141.1, kdsD, AQG73878.1
Small ribosomal subunit, and rRNA-binding: rpsK, rpsM, infA, rpmD, rpsE, rpsH, rplX, rpsS, rplD, rpsJ, rpsG, rpsL
Polyketide sugar unit biosynthesis, and dTDP-glucose 4,6-dehydratase activity: AWJ15_05465, AQG72462.1, udp, AQG72464.1, AQG72497.1, AQG72498.1, AQG72499.1, AQG72500.1, AQG72501.1, kdsD, AQG73878.1
Polyketide sugar unit biosynthesis, and dTDP-glucose 4,6-dehydratase activity: AQG72497.1, AQG72498.1, AQG72499.1, AQG72500.1, AQG72501.1
Mixed, incl. Glycosyl transferase family 2, and Peptidoglycan-based cell wall: AQG72502.1, AQG72503.1, AQG72504.1, AQG72505.1, AQG74141.1
Polysaccharide biosynthetic process: AQG71648.1, epsC, AQG74140.1, AQG72495.1, AWJ15_05735, AQG72512.1, AQG73614.1, AQG73615.1, AQG73616.1, AQG73618.1
Capsule organization, and Bacterial sugar transferase: AQG74140.1, AQG72495.1, AWJ15_05735, AQG72512.1, AQG73618.1
Mixed, incl. Bacterial sugar transferase, and Glycosyl transferase family 2: AQG71648.1, epsC, AQG73614.1, AQG73615.1, AQG73616.1
Glycosyl transferase, family 1, and Serine aminopeptidase, S33: AQG74150.1, AQG72707.1, AQG72708.1, AQG73320.1, AQG73671.1, AQG73672.1, AQG73990.1
Mixed, incl. Glycosyltransferase 2-like, and Mannosylation: AQG71656.1, AQG71659.1, AQG72203.1, AQG72452.1, AQG72454.1, AQG73630.1, AQG73631.1, AQG74186.1, AQG73905.1, AQG73946.1, AQG73947.1, AQG73948.1
Bacterial membrane protein YfhO, and Glycosyltransferase 2-like: AQG71656.1, AQG71659.1, AQG72203.1, AQG73946.1, AQG73947.1, AQG73948.1
Mixed, incl. Glycerophospholipid metabolism, and Glycerolipid metabolism: AQG71467.1, cutC, uppP, AQG71520.1, AQG71521.1, AQG71522.1, hprK, lgt, gpsA, AQG71595.1, AQG71596.1, AQG71597.1, AQG71598.1, AQG71599.1, AQG71600.1, AQG71621.1, AQG71794.1, cls, AQG71880.1, plsY, cls-2, plsC, plsX, AQG72278.1, AQG72450.1, glpK, AQG73198.1, AQG73339.1, AQG73480.1, AQG73790.1, AQG73902.1, AQG73903.1, glpK-2, AQG73999.1, AQG74042.1, AQG74058.1, AQG74059.1, mprF-2
Glycerophospholipid metabolism, and Glycerolipid metabolism: AQG71595.1, AQG71596.1, AQG71597.1, AQG71598.1, AQG71599.1, AQG71600.1, AQG71621.1, AQG71794.1, cls, AQG71880.1, plsY, cls-2, plsC, plsX, AQG72278.1, AQG72450.1, glpK, AQG73198.1, AQG73339.1, AQG73480.1, AQG73790.1, AQG73902.1, AQG73903.1, glpK-2, AQG73999.1, AQG74042.1, AQG74058.1, AQG74059.1, mprF-2
Mixed, incl. Glycerophospholipid metabolism, and Glycosyl transferase family 8: AQG71595.1, AQG71596.1, AQG71597.1, AQG71598.1, AQG71599.1, AQG71600.1, AQG71621.1, AQG71794.1, cls, AQG71880.1, cls-2, AQG72450.1, AQG73999.1, AQG74058.1, AQG74059.1, mprF-2
